A KEGG organism pathway
Organism: Tepidimonas taiwanensis (Prokaryotes > Bacteria > Betaproteobacteria > Tepidimonas)
Genes are placed on KEGG's reference pathway by orthology. The organism may not use every step.

[Genes]
- hfq (LCC91_04120): RNA chaperone Hfq [K03666]
- trpE (LCC91_13235): anthranilate synthase component I [K01657; EC 4.1.3.27]
- LCC91_13240: aminodeoxychorismate/anthranilate synthase component II [K01658; EC 4.1.3.27]
- LCC91_10740: 3-deoxy-7-phosphoheptulonate synthase [K01626; EC 2.5.1.54]
- flhD (LCC91_12325): flagellar transcriptional regulator FlhD [K02403]
- LCC91_00195: FlhC family transcriptional regulator [K02402]
- flhC (LCC91_12330): flagellar transcriptional regulator FlhC [K02402]
- LCC91_02825: ABC transporter substrate-binding protein [K02055]
- LCC91_02815: ABC transporter permease [K02053]
- LCC91_02820: ABC transporter permease [K02054]
- LCC91_02830: ABC transporter ATP-binding protein [K02052]
- LCC91_02945: ABC transporter substrate-binding protein [K01999]
- LCC91_04000: branched-chain amino acid ABC transporter substrate-binding protein [K01999]
- LCC91_06210: branched-chain amino acid ABC transporter substrate-binding protein [K01999]
- LCC91_06545: branched-chain amino acid ABC transporter substrate-binding protein [K01999]
- LCC91_12375: ABC transporter substrate-binding protein [K01999]
- LCC91_13115: ABC transporter substrate-binding protein [K01999]
- LCC91_04005: branched-chain amino acid ABC transporter permease [K01997]
- LCC91_08120: branched-chain amino acid ABC transporter permease [K01997]
- LCC91_12380: branched-chain amino acid ABC transporter permease [K01997]
- LCC91_13125: branched-chain amino acid ABC transporter permease [K01997]
- LCC91_04010: branched-chain amino acid ABC transporter permease [K01998]
- LCC91_08115: ABC transporter ATP-binding protein [K01998]
- LCC91_12385: branched-chain amino acid ABC transporter ATP-binding protein/permease [K01995]
- LCC91_13120: branched-chain amino acid ABC transporter permease [K01998]
- LCC91_04015: ABC transporter ATP-binding protein [K01995]
- LCC91_08110: ABC transporter ATP-binding protein [K01995]
- LCC91_13130: ABC transporter ATP-binding protein [K01995]
- LCC91_04020: ABC transporter ATP-binding protein [K01996]
- LCC91_08105: ABC transporter ATP-binding protein [K01996]
- LCC91_12390: ABC transporter ATP-binding protein [K01996]
- LCC91_13110: ABC transporter ATP-binding protein [K01996]
- LCC91_00740: AMP-binding protein [K01897; EC 6.2.1.3]
- LCC91_11820: long-chain-fatty-acid--CoA ligase [K01897; EC 6.2.1.3]
- LCC91_13135: AMP-binding protein [K01897; EC 6.2.1.3]
- LCC91_05680: Crp/Fnr family transcriptional regulator [K10914]
- ribD (LCC91_08695): bifunctional diaminohydroxyphosphoribosylaminopyrimidine deaminase/5-amino-6-(5-phosphoribosylamino)uracil reductase RibD [K11752; EC 3.5.4.26, 1.1.1.193]
- LCC91_01350: efflux transporter outer membrane subunit [K18139]
- LCC91_11630: ABC transporter substrate-binding protein [K02035]
- LCC91_11625: ABC transporter permease [K02033]
- LCC91_11620: ABC transporter permease [K02034]
- LCC91_11615: ABC transporter ATP-binding protein [K02031]
- LCC91_11610: dipeptide ABC transporter ATP-binding protein [K02032]
- yidC (LCC91_13805): membrane protein insertase YidC [K03217]
- secE (LCC91_13285): preprotein translocase subunit SecE [K03073]
- secG (LCC91_06520): preprotein translocase subunit SecG [K03075]
- secY (LCC91_12730): preprotein translocase subunit SecY [K03076]
- yajC (LCC91_12895): preprotein translocase subunit YajC [K03210]
- secA (LCC91_08030): preprotein translocase subunit SecA [K03070; EC 7.4.2.8]
- ftsY (LCC91_01630): signal recognition particle-docking protein FtsY [K03110]
- secB (LCC91_07185): protein-export chaperone SecB [K03071]
- ffh (LCC91_08750): signal recognition particle protein [K03106; EC 3.6.5.4]

Name of this pathway: Quorum sensing - Tepidimonas taiwanensis
KEGG pathway ttw02024
Class: Cellular Processes > Cellular community - prokaryotes

Quorum sensing (QS) is a regulatory system that allows bacteria to share information about cell density and adjust gene expression accordingly. All QS bacteria produce and release chemical signal molecules called autoinducers (AIs) that increase in concentration as a function of cell density. The most commonly studied AIs belong to one of the following three categories: acylated homoserine lactones, also referred to as AI-1, used by Gram-negative bacteria; peptide signals, used by Gram-positive bacteria; and AI-2, used by both Gram-negative and Gram-positive bacteria. QS can be divided into at least 4 steps: production of AIs by the bacterial cell; release of AIs, either actively or passively, into the surrounding environment; recognition of AIs by specific receptors; and leading to changes in gene regulation once they exceed a threshold concentration. The processes controlled by QS include virulence, competence, conjugation, antibiotic production, motility, sporulation, and biofilm formation.
